Path2Models BMID000000141435: Glucosinolate biosynthesis
Organism: Leishmania infantum JPCM5
3 reactions and 1 gene.
The model assigns no subsystems; reactions are grouped by the KEGG pathway of their KEGG reaction, so a group may be only a fragment of its pathway. Arrows are two-way because the pipeline did not curate directions.

- 3-methyl-2-oxobutanoate + L-glutamate ⇌ L-valine zwitterion + 2-oxoglutarate in the intracellular. L-Valine:2-oxoglutarate aminotransferase (EC 2.6.1.42, 2.6.1.6), encoded by LINJ_27_1950. KEGG R01214.
- 2-oxoglutarate + L-isoleucine zwitterion ⇌ (S)-3-methyl-2-oxovalerate + L-glutamate in the intracellular. L-Isoleucine:2-oxoglutarate aminotransferase (EC 2.6.1.42, 2.6.1.67), encoded by LINJ_27_1950. KEGG R02199.
- 4-methyl-2-oxopentanoate + L-glutamate ⇌ L-leucine zwitterion + 2-oxoglutarate in the intracellular. L-Leucine:2-oxoglutarate aminotransferase (EC 2.6.1.42, 2.6.1.6, 2.6.1.67), encoded by LINJ_27_1950. KEGG R01090.